# Tryptophan metabolism - Candidatus Nitrospira kreftii
KEGG pathway nkf00380
Organism: Candidatus Nitrospira kreftii (Prokaryotes > Bacteria > Nitrospirota > Nitrospira)
Derived from the reference map by orthology, which does not show that the pathway is active here.
Class: Metabolism > Amino acid metabolism

Reactions:
  L-Formylkynurenine => L-Kynurenine. L-Formylkynurenine + H2O <=> Formate + L-Kynurenine (R01959, EC 3.5.1.9). Catalysed by arylformamidase: Nkreftii_002240.
  3-Hydroxyanthranilate => Cinnavalininate. 2 3-Hydroxyanthranilate + 4 Oxygen <=> Cinnavalininate + 2 Superoxide + 2 Hydrogen peroxide + 2 H+ (R02670, EC 1.11.1.21, 1.11.1.6). Catalysed by catalase: Nkreftii_002294; catalase-peroxidase: Nkreftii_004061.
  Formylanthranilate => Anthranilate. Formylanthranilate + H2O <=> Formate + Anthranilate (R00988, EC 3.5.1.9). Catalysed by arylformamidase: Nkreftii_002240.
  2-Oxoadipate => Glutaryl-CoA. 2-Oxoadipate + CoA + NAD+ <=> Glutaryl-CoA + CO2 + NADH + H+ (R01933, EC 1.2.1.-). Catalysed by dihydrolipoyl dehydrogenase: Nkreftii_002323, Nkreftii_003131.
  5-Hydroxy-N-formylkynurenine => 5-Hydroxykynurenine. 5-Hydroxy-N-formylkynurenine + H2O <=> 5-Hydroxykynurenine + Formate (R04911, EC 3.5.1.9). Catalysed by arylformamidase: Nkreftii_002240.
